4-aminobutanoate degradation in Sclerotinia trifoliorum

Class: Amino-acid degradation. Proteins placed by automatic annotation (unreviewed entries).

Member: succinate-semialdehyde dehydrogenase (NAD(+)) (EC 1.2.1.24); succinate-semialdehyde dehydrogenase [NAD(P)(+)] (EC 1.2.1.16); succinate-semialdehyde dehydrogenase (NADP(+)) (EC 1.2.1.79). Genes: SCLTRI_LOCUS5803 (A0A8H2VXT5)
  succinate semialdehyde + NAD(+) + H2O = succinate + NADH + 2 H(+) [RHEA:13217]
  succinate semialdehyde + NADP(+) + H2O = succinate + NADPH + 2 H(+) [RHEA:13213]
